Inorganic Ion Transport and Metabolism in Enterococcus sulfureus ATCC 49903
Subsystem of EMBL GEMs Enterococcus sulfureus ATCC 49903, a genome-scale metabolic model of Enterococcus sulfureus ATCC 49903. It holds 19 reactions and 13 genes.
The model file names no subsystems; reactions are grouped by the subsystem or pathway that their identifiers have in BiGG, VMH, KEGG or MetaCyc, so a group may be only a fragment of its pathway.

1. Cadmium (+2) transport in via permease (no H+) (CD2tpp)
   Cadmium [periplasm] -> Cadmium [cytosol]

2. Chloride transport out via proton antiport (2:1) (periplasm) (CLt3_2pp)
   H+ [cytosol] + 2 Chloride [periplasm] -> 2 Chloride [cytosol] + H+ [periplasm]
   Genes: WP_016184689.1 or WP_016185601.1

3. Iron (II) transport via ABC system (periplasm) (FE2abcpp)
   ATP [cytosol] + H2O [cytosol] + Fe2+ [periplasm] -> ADP [cytosol] + Fe2+ [cytosol] + H+ [cytosol] + Phosphate [cytosol]
   Genes: WP_016185290.1 or WP_016185529.1 or WP_016185909.1 or WP_016186407.1

4. Fe-enterobactin transport via ABC system (periplasm) (FEENTERabcpp), EC 3.6.3.34
   ATP [cytosol] + H2O [cytosol] + Fe-enterobactin [periplasm] -> ADP [cytosol] + Fe-enterobactin [cytosol] + H+ [cytosol] + Phosphate [cytosol]

5. Fe-enterobactin reduction (Fe(III)-unloading) (FEENTERR1)
   Flavin adenine dinucleotide reduced + 2 Fe-enterobactin -> 2 Enterochelin + Flavin adenine dinucleotide oxidized + 2 Fe2+ + 2 H+  (cytosol)

6. Enterochelin transport (secretion periplasm) (FEENTERtex)
   Enterochelin [periplasm] + H+ [periplasm] -> H+ [cytosol] + Enterochelin [extracellular space]

7. Magnesium (Mg+2) ABC transporter (ubtake, periplasm) (MG2uabcpp), EC 3.6.3.2
   ATP [cytosol] + H2O [cytosol] + Magnesium [periplasm] -> ADP [cytosol] + H+ [cytosol] + Magnesium [cytosol] + Phosphate [cytosol]
   Genes: WP_016185140.1 or WP_016186368.1

8. Ammonia reversible transport (periplasm) (NH4tpp)
   Ammonium [periplasm] <-> Ammonium [cytosol]
   Genes: none (spontaneous)

9. Phosphate reversible transport via symport (periplasm) (PIt2rpp)
   H+ [periplasm] + Phosphate [periplasm] <-> H+ [cytosol] + Phosphate [cytosol]

10. Salmochelin S4 Fe III transport via ABC system periplasm (SALCHS4FEabcpp)
   ATP [cytosol] + H2O [cytosol] + Salmochelin-S4-Fe-III [periplasm] -> ADP [cytosol] + H+ [cytosol] + Phosphate [cytosol] + Salmochelin-S4-Fe-III [cytosol]

11. Salmochelin S4 Fe III reduction Fe III unloading (SALCHS4FER1)
   Flavin adenine dinucleotide reduced + 2 Salmochelin-S4-Fe-III -> Flavin adenine dinucleotide oxidized + 2 Fe2+ + 2 H+ + 2 Salmochelin-S4  (cytosol)

12. Salmochelin S4 transport secretion periplasm (SALCHS4tex)
   H+ [periplasm] + Salmochelin-S4 [periplasm] -> H+ [cytosol] + Salmochelin-S4 [extracellular space]

13. Potassium ABC transporter (periplasm) (Kabcpp), EC 3.6.3.12
   ATP [cytosol] + H2O [cytosol] + Potassium [periplasm] -> ADP [cytosol] + H+ [cytosol] + Potassium [cytosol] + Phosphate [cytosol]
   Genes: WP_016185026.1 and WP_016185027.1 and WP_016185028.1

14. Potassium transport out via proton antiport (periplasm) (Kt3pp)
   Potassium [cytosol] + H+ [periplasm] -> H+ [cytosol] + Potassium [periplasm]

15. Potassium transport in via proton symport (periplasm) (Kt2pp)
   H+ [periplasm] + Potassium [periplasm] -> H+ [cytosol] + Potassium [cytosol]
   Genes: WP_016185225.1

16. Nickle (Ni+2) transport out via proton antiport (periplasm) (NI2t3pp)
   Nickel [cytosol] + H+ [periplasm] -> H+ [cytosol] + Nickel [periplasm]

17. Nickel transport via ABC system (uptake, periplasm) (NI2uabcpp), EC 3.6.3.24
   ATP [cytosol] + H2O [cytosol] + Nickel [periplasm] -> ADP [cytosol] + H+ [cytosol] + Nickel [cytosol] + Phosphate [cytosol]
   Genes: WP_016186368.1

18. Zinc (Zn+2) ABC transporter, efflux (periplasm) (ZN2abcpp), EC 3.6.3.5
   ATP [cytosol] + H2O [cytosol] + Zinc [cytosol] -> ADP [cytosol] + H+ [cytosol] + Phosphate [cytosol] + Zinc [periplasm]
   Genes: WP_016184551.1

19. Zinc transport in via permease (no H+) (ZN2tpp)
   Zinc [periplasm] -> Zinc [cytosol]